Organism: Rissa tridactyla. Proteins placed by automatic annotation (unreviewed entries).

Member: sphingomyelin phosphodiesterase (EC 3.1.4.12). Genes: Smpd3 (RISTRI_R14585, A0A7L3T4K9)
  a sphingomyelin + H2O = phosphocholine + an N-acylsphing-4-enine + H(+) [RHEA:19253]
  an N-(acyl)-sphingosylphosphocholine + H2O = an N-acyl-sphingoid base + phosphocholine + H(+) [RHEA:45300]
  1-O-octadecyl-sn-glycero-3-phosphocholine + H2O = 1-O-octadecyl-sn-glycerol + phosphocholine + H(+) [RHEA:39923]
  a sphingosylphosphocholine + H2O = a sphingoid base + phosphocholine + H(+) [RHEA:45296]
  1-hexadecanoyl-sn-glycero-3-phosphocholine + H2O = 1-hexadecanoyl-sn-glycerol + phosphocholine + H(+) [RHEA:41119]
  N-(hexadecanoyl)-sphing-4-enine-1-phosphocholine + H2O = N-hexadecanoylsphing-4-enine + phosphocholine + H(+) [RHEA:45644]
  N-(15Z-tetracosenoyl)sphing-4-enine-1-phosphocholine + H2O = N-(15Z-tetracosenoyl)-sphing-4-enine + phosphocholine + H(+) [RHEA:45320]
  N-(tetracosanoyl)-sphing-4-enine-1-phosphocholine + H2O = N-tetracosanoyl-sphing-4-enine + phosphocholine + H(+) [RHEA:45324]
Member: ceramidase (EC 3.5.1.23). Genes: Acer3 (RISTRI_R10223, A0A7L3SY56), Acer2 (RISTRI_R13532, A0A7L3SYN6), Acer1 (RISTRI_R13624, A0A7L3TB07)
  an N-acylsphing-4-enine + H2O = sphing-4-enine + a fatty acid [RHEA:20856]
  N-(9Z-octadecenoyl)-sphing-4-enine + H2O = sphing-4-enine + (9Z)-octadecenoate [RHEA:41299]
  an N-acylsphinganine + H2O = sphinganine + a fatty acid [RHEA:33551]
Member. Genes: Cers6 (RISTRI_R08979, A0A7L3SGU9), Cers3 (RISTRI_R12673, A0A7L3SKB9), Cers1 (RISTRI_R08329, A0A7L3TCH5), Cers5 (RISTRI_R14876, A0A7L3TDM5), Cers2 (RISTRI_R07328, A0A7L3TG56), Cers4_1 (RISTRI_R11903, A0A7L3THB6), Cers4_0 (RISTRI_R11900, A0A7L3THB9)
  sphinganine + octadecanoyl-CoA = N-(octadecanoyl)-sphinganine + CoA + H(+) [RHEA:36547]
Member. Genes: Ugcg (RISTRI_R07368, A0A7L3T584)
  UDP-alpha-D-xylose + an N-acylsphing-4-enine = a beta-D-xylosyl-(1<->1')-N-acylsphing-4-enine + UDP + H(+) [RHEA:70243]
  N-(9Z-octadecenoyl)-sphing-4-enine + UDP-alpha-D-xylose = beta-D-xylosyl-(1<->1')-N-(9Z-octadecenoyl)-sphing-4-enine + UDP + H(+) [RHEA:70247]
Other members. Genes: Sptssb_1 (RISTRI_R13284, A0A7L3SDR1), Sptssb_0 (RISTRI_R13239, A0A7L3SEU4), Sptssa (RISTRI_R09234, A0A7L3SK58)

Pathway: sphingolipid metabolism (lipid metabolism) in Rissa tridactyla.
